Carotenoid biosynthesis - Niveibacterium microcysteis
KEGG pathway niv00906
Organism: Niveibacterium microcysteis (Prokaryotes > Bacteria > Betaproteobacteria > Niveibacterium)
The steps and any description are KEGG's general ones. This genome's genes are matched to them by orthology.
Class: Metabolism > Metabolism of terpenoids and polyketides

[Reactions]
* Geranylgeranyl diphosphate => Prephytoene diphosphate. 2 Geranylgeranyl diphosphate <=> Diphosphate + Prephytoene diphosphate (R02065, EC 2.5.1.32). Catalysed by 15-cis-phytoene synthase: hpnD (JY500_11920).
* Prephytoene diphosphate => 15-cis-Phytoene. Prephytoene diphosphate <=> Diphosphate + 15-cis-Phytoene (R04218, EC 2.5.1.32). Catalysed by 15-cis-phytoene synthase: hpnD.
* Prephytoene diphosphate => 15-cis-Phytoene. Prephytoene diphosphate <=> all-trans-Phytoene + Diphosphate (R07270, EC 2.5.1.32). Catalysed by 15-cis-phytoene synthase: hpnD.
